IMP biosynthesis via salvage pathway in Actinobaculum massiliense ACS-171-V-Col2

Class: Purine metabolism. Proteins placed by automatic annotation (unreviewed entries).

Sub-pathway: IMP from hypoxanthine
Step 1 of 1: hypoxanthine phosphoribosyltransferase (EC 2.4.2.8). Genes: HMPREF9233_00475 (K9EG83)
  GMP + diphosphate = guanine + 5-phospho-alpha-D-ribose 1-diphosphate [RHEA:25424]
  IMP + diphosphate = hypoxanthine + 5-phospho-alpha-D-ribose 1-diphosphate [RHEA:17973]
